# Protein processing in endoplasmic reticulum - Ornithodoros turicata (relapsing fever tick)
KEGG pathway oti04141
Organism: Ornithodoros turicata (relapsing fever tick) (Eukaryotes > Animals > other Arthropods > Chelicerates)
Genes are placed on KEGG's reference pathway by orthology. The organism may not use every step.
Only part of this genome's gene assignments is listed here.
Class: Genetic Information Processing > Folding, sorting and degradation

[Interactions and regulation (reference wiring, genes placed by orthology)]
135368916 [MAP2K7] activates bsk.

[Genes]
SkpA (135393761): S-phase kinase-associated protein 1 [K03094]
eIF2alpha (135398970): translation initiation factor 2 subunit 1 [K03237]
135369889: heat shock protein 68-like [K03283]
135369892: heat shock protein 68-like [K03283]
135369961: heat shock protein 68-like [K03283]
135396726: heat shock protein 70 B2-like [K03283]
Roc1a (135394680): E3 ubiquitin-protein ligase RBX1 [K03868; EC 2.3.2.32]
135368916: mitogen-activated protein kinase kinase 7 [K04431; EC 2.7.12.2]
bsk (135369074): mitogen-activated protein kinase 8/9/10 (c-Jun N-terminal kinase) [K04440; EC 2.7.11.24]
135370729: ubiquitin-conjugating enzyme E2 J2 [K04554; EC 2.3.2.23]
Ubc7 (135387963): ubiquitin-conjugating enzyme E2 G2 [K04555; EC 2.3.2.23]
Sar1 (135367954): GTP-binding protein SAR1 [K07953; EC 3.6.5.-]
Sec61beta (135388915): protein transport protein SEC61 subunit beta [K09481]
Hsc70-3 (135368885): endoplasmic reticulum chaperone BiP [K09490; EC 5.6.1.10]
135377926: DnaJ homolog subfamily A member 2 [K09503]
shv (135377561): DnaJ homolog subfamily B member 11 [K09517]
STUB1 (135392072): STIP1 homology and U-box containing protein 1 [K09561; EC 2.3.2.27]
135394074: hsp70-interacting protein [K09562]
135377438: lectin, mannose-binding 2 [K10082]
135394694: ER degradation enhancer, mannosidase alpha-like 1 [K10084]
Ube2g1 (135370500): ubiquitin-conjugating enzyme E2 G1 [K10575; EC 2.3.2.23]
135396834: E3 ubiquitin-protein ligase synoviolin [K10601; EC 2.3.2.27]
135378081: E3 ubiquitin-protein ligase AMFR [K10636; EC 2.3.2.36]
135371120: E3 ubiquitin-protein ligase RNF5/185 [K10666; EC 2.3.2.27]
Sec61alpha (135400346): protein transport protein SEC61 subunit alpha [K10956]
Der-1 (135378299): Derlin-1 [K11519]
Ost48 (135371191): dolichyl-diphosphooligosaccharide---protein glycosyltransferase subunit DDOST/WBP1 [K12670]
TER94 (135390580): transitional endoplasmic reticulum ATPase [K13525]
Der-2 (135370816): Derlin-2/3 [K13989]
Sec23 (135367348): protein transport protein SEC23 [K14006]
TRAM (135394263): translocating chain-associated membrane protein 1 [K14010]
Ostgamma (135394422): tumor suppressor candidate 3-like isoform X1 [K19478]
135368701: oligosaccharyltransferase complex subunit OSTC [K26501]
